AGORA2 Bacteroides fragilis ERR1203962: Purine catabolism
Organism: Bacteroides fragilis ERR1203962
8 reactions and 9 genes.

1. 5aizc decarboxylase, EC 4.1.1.21
   5-amino-1-(5-phospho-D-ribosyl)imidazole-4-carboxylate + H+ → 5-amino-1-(5-phospho-D-ribosyl)imidazole + CO2  (cytosol)
   Genes: (unknown gene and ERR1203962.contigs.RAST.CDS.1201) or ERR1203962.contigs.RAST.CDS.1201

2. 5-Nucleotidase (IMP), EC 3.1.3.5, 3.1.3.99
   H2O + IMP → Inosine + phosphate  (cytosol)
   Genes: ERR1203962.contigs.RAST.CDS.3008 or ERR1203962.contigs.RAST.CDS.3009 or ERR1203962.contigs.RAST.CDS.738 or ERR1203962.contigs.RAST.CDS.2085

3. Purine-Nucleoside Phosphorylase (Inosine), EC 2.4.2.1, 2.4.2.15
   Inosine + phosphate ⇌ Hypoxanthine + alpha-D-Ribose 1-phosphate  (cytosol)
   Genes: ERR1203962.contigs.RAST.CDS.2855 or ERR1203962.contigs.RAST.CDS.3699

4. Purine-Nucleoside Phosphorylase (Deoxyinosine), EC 2.4.2.1, 2.4.2.4
   Deoxyinosine + phosphate ⇌ 2-Deoxy-D-ribose 1-phosphate + Hypoxanthine  (cytosol)
   Genes: ERR1203962.contigs.RAST.CDS.2855 or ERR1203962.contigs.RAST.CDS.3699

5. Purine-Nucleoside Phosphorylase (Deoxyadenosine), EC 2.4.2.1
   2-deoxyadenosine + phosphate ⇌ 2-Deoxy-D-ribose 1-phosphate + Adenine  (cytosol)
   Genes: ERR1203962.contigs.RAST.CDS.2855 or ERR1203962.contigs.RAST.CDS.3699

6. Purine-Nucleoside Phosphorylase (Deoxyguanosine), EC 2.4.2.1, 2.4.2.4
   Deoxyguanosine + phosphate ⇌ 2-Deoxy-D-ribose 1-phosphate + Guanine  (cytosol)
   Genes: ERR1203962.contigs.RAST.CDS.2855 or ERR1203962.contigs.RAST.CDS.3699

7. Purine-Nucleoside Phosphorylase (Guanosine), EC 2.4.2.1, 2.4.2.15
   Guanosine + phosphate ⇌ Guanine + alpha-D-Ribose 1-phosphate  (cytosol)
   Genes: ERR1203962.contigs.RAST.CDS.3699 or ERR1203962.contigs.RAST.CDS.2855

8. Xanthine phosphoribosyltransferase, reversible, EC 2.4.2.22, 2.4.2.8
   Diphosphate + Xanthosine 5-phosphate ⇌ 5-Phospho-alpha-D-ribose 1-diphosphate + Xanthine  (cytosol)
   Genes: ERR1203962.contigs.RAST.CDS.2774 or ERR1203962.contigs.RAST.CDS.1790